Organism: Homo sapiens

Components:
UBC (Polyubiquitin-C, UniProt P0CG48)
RHOT2 (Mitochondrial Rho GTPase 2, UniProt Q8IXI1)

hu.MAP: huMAP3_02096.1
Evidence: machine learning method evidence used in automatic assertion (ECO:0008004)

Complex: Predicted complex RHOT2-UBC
Complex Portal accession: CPX-18380